Pathway: Cytoskeleton in muscle cells - Melampsora larici-populina
KEGG pathway mlr04820
Organism: Melampsora larici-populina (Eukaryotes > Fungi > Basidiomycetes > Pucciniomycetes)
Derived from the reference map by orthology, which does not show that the pathway is active here.
Class: Cellular Processes > Cell motility

Genes:
  MELLADRAFT_22597: hypothetical protein [K01539; EC 7.2.2.13]
  MELLADRAFT_37617: hypothetical protein [K01539; EC 7.2.2.13]
  MELLADRAFT_43430: hypothetical protein [K01539; EC 7.2.2.13]
  MELLADRAFT_48408: hypothetical protein [K01539; EC 7.2.2.13]
  MELLADRAFT_34510: hypothetical protein [K10364]
  MELLADRAFT_41209: hypothetical protein [K10365]
  MELLADRAFT_45638: hypothetical protein [K01689; EC 4.2.1.11]
  MELLADRAFT_117941: hypothetical protein [K01490; EC 3.5.4.6]
